Homologous recombination - Plantactinospora sp. BB1
KEGG pathway plat03440
Organism: Plantactinospora sp. BB1 (Prokaryotes > Bacteria > Actinomycetota > Plantactinospora)
The steps and any description are KEGG's general ones. This genome's genes are matched to them by orthology.
Class: Genetic Information Processing > Replication and repair

Genes
C6W10_22080: single-stranded DNA-binding protein [K03111]
C6W10_30235: single-stranded DNA-binding protein [K03111]
C6W10_29995: DNA replication/repair protein RecF [K03629]
C6W10_35000: DNA repair protein RecO [K03584]
C6W10_06795: recombination protein RecR [K06187]
recA (C6W10_14840): recombinase RecA [K03553]
C6W10_36060: DNA polymerase I [K02335; EC 2.7.7.7]
C6W10_32380: Holliday junction branch migration protein RuvA [K03550]
C6W10_32375: Holliday junction branch migration DNA helicase RuvB [K03551; EC 5.6.2.4]
C6W10_32385: crossover junction endodeoxyribonuclease RuvC [K01159; EC 3.1.21.10]
C6W10_13745: ATP-dependent DNA helicase RecG [K03655; EC 5.6.2.4]
C6W10_31410: ATP-dependent RecD-like DNA helicase [K03581; EC 3.1.11.5]
C6W10_26095: DNA polymerase III subunit alpha [K02337; EC 2.7.7.7]
C6W10_27645: MerR family transcriptional regulator [K02338; EC 2.7.7.7]
C6W10_30005: DNA polymerase III subunit beta [K02338; EC 2.7.7.7]
C6W10_06775: DNA polymerase III subunit gamma and tau [K02343; EC 2.7.7.7]
holA (C6W10_35145): DNA polymerase III subunit delta [K02340; EC 2.7.7.7]
C6W10_28900: DNA polymerase III subunit delta' [K02341; EC 2.7.7.7]
C6W10_26785: DEDD exnuclease domain-containing protein [K02342; EC 2.7.7.7]
C6W10_31985: primosome assembly protein PriA [K04066; EC 5.6.2.4]
